A KEGG organism pathway
Organism: Staphylococcus warneri (Prokaryotes > Bacteria > Bacilli > Staphylococcus)
Projected from a reference pathway through KEGG orthologs, so not all of it need apply to this organism.

## Reactions
D-Glucose 1-phosphate => UDP-glucose. UTP + D-Glucose 1-phosphate <=> Diphosphate + UDP-glucose (R00289, EC 2.7.7.9). Catalysed by UTP--glucose-1-phosphate uridylyltransferase: A284_00800, A284_02030.
D-Glucose 1-phosphate <=> D-Glucose 6-phosphate (R08639, EC 5.4.2.2). Catalysed by phosphoglucomutase: A284_02050.
D-Glucose => D-Glucose 6-phosphate. ATP + D-Glucose <=> ADP + D-Glucose 6-phosphate (R00299, EC 2.7.1.2). Catalysed by glucokinase: A284_05980.
D-Glucose 6-phosphate <=> D-Fructose 6-phosphate (R00771, EC 5.3.1.9). Catalysed by glucose-6-phosphate isomerase: pgi (A284_08905), pgi (A284_12322).
alpha,alpha'-Trehalose 6-phosphate => D-Glucose + D-Glucose 6-phosphate. H2O + alpha,alpha'-Trehalose 6-phosphate <=> D-Glucose + D-Glucose 6-phosphate (R00837, EC 3.2.1.93). Catalysed by trehalose-6-phosphate hydrolase: A284_10980.
alpha,alpha-Trehalose => alpha,alpha'-Trehalose 6-phosphate. alpha,alpha-Trehalose + Protein N(pi)-phospho-L-histidine <=> alpha,alpha'-Trehalose 6-phosphate + Protein histidine (R02780, EC 2.7.1.201). Catalysed by sugar PTS system EIIA component: A284_06530; trehalose PTS system EIIBC or EIIBCA component: A284_10985.
6-Phospho-beta-D-glucosyl-(1,4)-D-glucose => D-Glucose 6-phosphate + D-Glucose. 6-Phospho-beta-D-glucosyl-(1,4)-D-glucose + H2O <=> D-Glucose + D-Glucose 6-phosphate (R00839, EC 3.2.1.86). Catalysed by 6-phospho-beta-glucosidase: A284_01425.
Maltose => D-Glucose. Maltose + H2O <=> 2 D-Glucose (R00028, EC 3.2.1.20). Catalysed by alpha-glucosidase: A284_06180.
Maltose => Maltose 6'-phosphate. Protein N(pi)-phospho-L-histidine + Maltose <=> Protein histidine + Maltose 6'-phosphate (R04111, EC 2.7.1.208). Catalysed by alpha-glucoside PTS system EIICB component: A284_02910; sugar PTS system EIIA component: A284_06530.
Sucrose => D-Glucose + D-Fructose. Sucrose + H2O <=> D-Fructose + D-Glucose (R00801, EC 3.2.1.20, 3.2.1.26). Catalysed by alpha-glucosidase: A284_06180; beta-fructofuranosidase: A284_04240.
D-Fructose => D-Fructose 6-phosphate. ATP + D-Fructose <=> ADP + D-Fructose 6-phosphate (R00760, EC 2.7.1.4). Catalysed by fructokinase: A284_04245.
Sucrose => Sucrose 6-phosphate. Sucrose + Protein N(pi)-phospho-L-histidine <=> Sucrose 6-phosphate + Protein histidine (R00811, EC 2.7.1.211). Catalysed by sucrose PTS system EIIBCA or EIIBC component: A284_02545, A284_02955.
Sucrose 6-phosphate => D-Fructose + D-Glucose 6-phosphate. Sucrose 6-phosphate + H2O <=> D-Fructose + D-Glucose 6-phosphate (R03921, EC 3.2.1.26). Catalysed by beta-fructofuranosidase: A284_04240.

## Compounds on the reference map, across all species
UDP-glucose; D-Glucose; D-Fructose 6-phosphate; Sucrose; D-Glucose 6-phosphate; D-Fructose; D-Glucose 1-phosphate; Cellobiose; Maltose; Isomaltose; Starch; Dextran; GDP-glucose; ADP-glucose; CDP-glucose; beta-D-Glucose 1-phosphate; alpha,alpha'-Trehalose 6-phosphate; Amylose; Dextrin; Cellulose; beta-D-Glucoside; 1,3-beta-D-Glucan; Cyclomaltodextrin; alpha,alpha-Trehalose; alpha-D-Glucose 1,6-bisphosphate; Levanbiose; Cellodextrin; Maltodextrin; Sucrose 6'-phosphate; Maltose 6'-phosphate; (2,1-beta-D-Fructosyl)n; 6-Phospho-beta-D-glucosyl-(1,4)-D-glucose; 3-Ketosucrose; Levan; 1-alpha-D-[(1->4)-alpha-D-Glucosyl](n-1)-alpha-D-glucopyranoside; Sucrose 6-phosphate; alpha-Maltose 1-phosphate

Name of this pathway: Starch and sucrose metabolism - Staphylococcus warneri
KEGG pathway swa00500
Class: Metabolism > Carbohydrate metabolism

## Related pathways
Glycolysis / Gluconeogenesis; Mycolic acid biosynthesis; Amino sugar and nucleotide sugar metabolism
